Organism: Cucumis sativus
Source: CucumberCyc enzyme list, placed on PMN pathways by enzyme name (computationally predicted pathway/genome database)

Steps:
1. chitin + H2O => 2 chitodextrin (EC 3.2.1.14)
   enzyme: endochitinase, encoded by Cucsa.201840, Cucsa.201850, Cucsa.201860, Cucsa.201870, Cucsa.132610, Cucsa.322970, Cucsa.152090, Cucsa.374230, Cucsa.350800, Cucsa.350810, Cucsa.350820, Cucsa.255160, Cucsa.383890, Cucsa.383900, Cucsa.258800, Cucsa.258820, Cucsa.258830, Cucsa.044130, Cucsa.044140, Cucsa.044160, Cucsa.044170, Cucsa.044190

Genes (22): Cucsa.201840, Cucsa.201850, Cucsa.201860, Cucsa.201870, Cucsa.132610, Cucsa.322970, Cucsa.152090, Cucsa.374230, Cucsa.350800, Cucsa.350810, Cucsa.350820, Cucsa.255160, Cucsa.383890, Cucsa.383900, Cucsa.258800, Cucsa.258820, Cucsa.258830, Cucsa.044130, Cucsa.044140, Cucsa.044160, Cucsa.044170, Cucsa.044190

Pathway name: chitin degradation III (carnivorous plants)

Identifier: PWY-6814
Pathway class: Chitin Degradation
Evidence in the reference record: computational

Summary (from the reference record of this pathway):
A few plants have specialized their physiology to consume and digest insects as a source of nutrients [PMID 20009546]. There are several species of such carnivorous plants, Nepenthes popularly known as the pitcher plant is one such plant. The pitchers are specialized morphological adaptations geared to trap, retain and digest insects [PMID 21135573]. The pitcher contains fluids rich in digestive enzymes and is highly acidic. Studies have shown that, when a prey is trapped, the pH in the picther fluid drops. This is considered a significant step for digestion and absorption of prey-derived nutrients. The lowering of pH or acidification is brought about by proton-pumps. In this study [PMID 11525511], three kinds of pumps were identified which are spatially distributed in the pitchers. Plasma-membrane (PM) H+-ATPase gene, NaPHA3, was considerably higher in the pitchers followed by the putative vacuolar H+-ATPase gene, NaVHA1, or the putative vacuolar H+-pyrophosphatase gene, NaV-HP1. Expression analysis showed that PM H+-ATPase gene, Na-PHA1, was seen in the head cells of digestive glands in the lower part of pitchers, where proton extrusion may occur [PMID 11525511]. Several other enzymes are reported in the pitcher fluids such as beta-D-xylosidase, beta-1,3-glucanase and chitinases. The exact sequence of biochemical digestion of prey is yet to be elucidated, here we have shown a metabolic cluster of reactions that have been characterized so far: a) proton pumps, and b) chitinases from pitchers of Nepenthes [PMID 18183948]. The chitinases are essential for the degradation of the hard chitin exteriors of the insect preys.
